Riboflavin metabolism - Luteibacter aegosomatissinici
KEGG pathway laeo00740
Organism: Luteibacter aegosomatissinici (Prokaryotes > Bacteria > other Gammaproteobacteria > Luteibacter)
The steps and any description are KEGG's general ones. This genome's genes are matched to them by orthology.
Only part of this genome's gene assignments is listed here.
Class: Metabolism > Metabolism of cofactors and vitamins

Riboflavin biosynthesis, plants and bacteria, GTP => riboflavin/FMN/FAD (module M00125, complete in this genome):
1) GTP => 2,5-Diamino-6-(5-phospho-D-ribosylamino)pyrimidin-4(3H)-one. GTP + 4 H2O <=> Formate + 2,5-Diamino-6-(5-phospho-D-ribosylamino)pyrimidin-4(3H)-one + 2 Orthophosphate (R00425, EC 3.5.4.25). Catalysed by 3,4-dihydroxy 2-butanone 4-phosphate synthase / GTP cyclohydrolase II: ribBA (L2Y97_17735).
2) 2,5-Diamino-6-(5-phospho-D-ribosylamino)pyrimidin-4(3H)-one => 5-Amino-6-(5'-phosphoribosylamino)uracil. 2,5-Diamino-6-(5-phospho-D-ribosylamino)pyrimidin-4(3H)-one + H2O <=> 5-Amino-6-(5'-phosphoribosylamino)uracil + Ammonia (R03459, EC 3.5.4.26). Catalysed by diaminohydroxyphosphoribosylaminopyrimidine deaminase / 5-amino-6-(5-phosphoribosylamino)uracil reductase: ribD (L2Y97_17750).
3) 5-Amino-6-(5'-phosphoribosylamino)uracil => 5-Amino-6-(5'-phospho-D-ribitylamino)uracil. 5-Amino-6-(5'-phospho-D-ribitylamino)uracil + NADP+ <=> 5-Amino-6-(5'-phosphoribosylamino)uracil + NADPH + H+ (R03458, EC 1.1.1.193). Catalysed by diaminohydroxyphosphoribosylaminopyrimidine deaminase / 5-amino-6-(5-phosphoribosylamino)uracil reductase: ribD.
4) 5-Amino-6-(5'-phospho-D-ribitylamino)uracil => 5-Amino-6-(1-D-ribitylamino)uracil. Reaction R07280.
5) New starting compound: D-Ribulose 5-phosphate => L-3,4-Dihydroxybutan-2-one 4-phosphate. D-Ribulose 5-phosphate <=> L-3,4-Dihydroxybutan-2-one 4-phosphate + Formate (R07281, EC 4.1.99.12). Catalysed by 3,4-dihydroxy 2-butanone 4-phosphate synthase / GTP cyclohydrolase II: ribBA.
6) 5-Amino-6-(1-D-ribitylamino)uracil + L-3,4-Dihydroxybutan-2-one 4-phosphate => 6,7-Dimethyl-8-(D-ribityl)lumazine. 5-Amino-6-(1-D-ribitylamino)uracil + L-3,4-Dihydroxybutan-2-one 4-phosphate <=> 6,7-Dimethyl-8-(D-ribityl)lumazine + 2 H2O + Orthophosphate (R04457, EC 2.5.1.78). Catalysed by 6,7-dimethyl-8-ribityllumazine synthase: ribE (L2Y97_17725).
7) 6,7-Dimethyl-8-(D-ribityl)lumazine => Riboflavin. Reaction R00066.
8) Riboflavin => FMN. ATP + Riboflavin <=> ADP + FMN (R00549, EC 2.7.1.26). Catalysed by riboflavin kinase / FMN adenylyltransferase: L2Y97_16180.
9) FMN => FAD. ATP + FMN <=> Diphosphate + FAD (R00161, EC 2.7.7.2). Catalysed by riboflavin kinase / FMN adenylyltransferase: L2Y97_16180.

Further reactions:
  FMN => Riboflavin. FMN + H2O <=> Riboflavin + Orthophosphate (R00548, EC 3.1.3.2). Catalysed by 4-phytase / acid phosphatase: L2Y97_12045.

Modules complete in this genome:
  Riboflavin biosynthesis, plants and bacteria, GTP => riboflavin/FMN/FAD (M00125)
